Organism: Musicola paradisiaca Ech703. Proteins placed by automatic annotation (unreviewed entries).

Sub-pathway: L-homoserine from L-aspartate
Step 1 of 3: aspartate kinase (EC 2.7.2.4). Genes: Dd703_0462 (C6C8Q2)
  L-aspartate + ATP = 4-phospho-L-aspartate + ADP [RHEA:23776]
Step 1 of 3: aspartate kinase (EC 2.7.2.4); homoserine dehydrogenase (EC 1.1.1.3). Genes: Dd703_3790 (C6C5A6), Dd703_0572 (C6C9D2)
  L-aspartate + ATP = 4-phospho-L-aspartate + ADP [RHEA:23776]
  L-homoserine + NAD(+) = L-aspartate 4-semialdehyde + NADH + H(+) [RHEA:15757]
  L-homoserine + NADP(+) = L-aspartate 4-semialdehyde + NADPH + H(+) [RHEA:15761]
Step 2 of 3: aspartate-semialdehyde dehydrogenase (EC 1.2.1.11). Genes: asd (Dd703_0269, C6C7G8)
  L-aspartate 4-semialdehyde + phosphate + NADP(+) = 4-phospho-L-aspartate + NADPH + H(+) [RHEA:24284]

Sub-pathway: L-methionine from L-homocysteine (MetE route)
Step 1 of 1: 5-methyltetrahydropteroyltriglutamate--homocysteine S-methyltransferase (EC 2.1.1.14). Genes: metE (Dd703_0185, C6C785)
  5-methyltetrahydropteroyltri-L-glutamate + L-homocysteine = tetrahydropteroyltri-L-glutamate + L-methionine [RHEA:21196]

Sub-pathway: L-methionine from L-homocysteine (MetH route)
Step 1 of 1: methionine synthase (EC 2.1.1.13). Genes: Dd703_0454 (C6C8P4)
  (6S)-5-methyl-5,6,7,8-tetrahydrofolate + L-homocysteine = (6S)-5,6,7,8-tetrahydrofolate + L-methionine [RHEA:11172]

Sub-pathway: O-succinyl-L-homoserine from L-homoserine
Step 1 of 1: homoserine O-succinyltransferase (EC 2.3.1.46). Genes: metAS (Dd703_0449, C6C8N9)
  L-homoserine + succinyl-CoA = O-succinyl-L-homoserine + CoA [RHEA:22008]

Pathway: L-methionine biosynthesis via de novo pathway (amino-acid biosynthesis) in Musicola paradisiaca Ech703.
